Organism: Actinidia chinensis
Source: MapMan bin assignment (PLAZA 5.0)

Genes assigned to this bin (3):
- Actinidia31956
- Actinidia33237
- Actinidia19927

MapMan bin: Cell cycle organisation > organelle division > plastid division > FtsZ ring placement > assembly factor (MinE)
Identifier: 13.6.1.2.3
Parent bin: Cell cycle organisation > organelle division > plastid division > FtsZ ring placement
